Organism: Panicum hallii
Source: PhalliiCyc enzyme list, placed on PMN pathways by enzyme name (computationally predicted pathway/genome database)

Steps:
1. glycerol [out] => glycerol [in] (location: inner membrane (sensu Gram-negative Bacteria))
   no enzyme is linked to this step in the database
2. glycerol + ATP => H+ + sn-glycerol 3-phosphate + ADP (EC 2.7.1.30)
   enzyme: glycerol kinase, encoded by Pahal.7G314600
3. an electron-transfer quinone + sn-glycerol 3-phosphate [in] => an electron-transfer quinol + glycerone phosphate [in] (EC 1.1.5.3; location: inner membrane (sensu Gram-negative Bacteria))
   no enzyme is linked to this step in the database

Genes (1): Pahal.7G314600

This is the pathway glycerol degradation I

Identifier: PWY-4261
Pathway class: Glycerol Degradation
Linked pathways: glycerone phosphate -> gluconeogenesis I -> Glycolysis
Evidence in the reference record: experimental

Summary (from the reference record of this pathway):
In higher plants, the primary seed storage reserve is triacylglycerol. During seed germination, triacylglycerol is broken down to fatty acids and glycerol. Fatty acids are converted to sucrose via glyoxylate cycle to support seedling growth. Radio tracer experiments have also demonstrated that glycerol can be converted to sucrose as well. The contribution of carbon stored as glycerol is relatively small, being estimated of 5% of the total carbon. Two possible routes of glycerol catabolism have been proposed. In the first pathway, glycerol is phosphorylated to glycerol-3-phosphate by glycerol kinase, and then converted to dihydroxyacetone phosphate by glycerol-3-phosphate dehydrogenase. In the second pathway, glycerol is coverted to dihydroxyacetone by NAD-dependent glycerol dehydrogenase, and then phosphorylated to dihydroxyacetone phosphate by dihydroxyacetone kinase. The assertion of the first pathway, not the second pathway, in plants is supported by the following evidence: glycerol kinase and glycerol-3-phosphate dehydrogenase activities are detected in germinating seeds, whereas NAD-dependent glycerol dehydrogenase activity is not; the highest expression of the glycerol kinase and the FAD-dependent glycerol-3-phosphate dehydrogenase genes are detected during seed germination; the glycerol kinase mutant, gli1, of Arabidopsis is disrupted in glycerol catabolism and accumulates glycerol. It is worth noting that, in addition to the mitochondrial FAD-dependent glycerol-3-phosphate dehydrogenase, plants also have cytosolic and plastidial NAD-dependent glycerol-3-phosphate dehydrogenase that can convert glycerol-3-phosphate to dihydroxyacetone phosphate. But the NAD-dependent glycerol-3-phosphate dehydrogenase is unlikely to be involved in glycerol degradation since the equilibrium constant favors the synthesis of glycerol-3-phosphate. The product of glycerol degradation, dihydroxyacetone phosphate, can be converted to sugars via gluconeogenesis.
